KDO(2)-lipid A biosynthesis in Novimethylophilus kurashikiensis

Class: Glycolipid biosynthesis. Proteins placed by automatic annotation (unreviewed entries).

Other members. Genes: acpP (NMK_0575, A0A2R5F3G4)
